Arginine and proline metabolism - Wigglesworthia glossinidia endosymbiont of Glossina morsitans morsitan
KEGG pathway wgl00330
Organism: Wigglesworthia glossinidia endosymbiont of Glossina morsitans morsitan (Prokaryotes > Bacteria > Enterobacteria > Wigglesworthia)
The steps and any description are KEGG's general ones. This genome's genes are matched to them by orthology.
Class: Metabolism > Amino acid metabolism

[Proline degradation, proline => glutamate (module M00970, complete in this genome)]
1. L-Proline => (S)-1-Pyrroline-5-carboxylate. L-Proline + Quinone <=> (S)-1-Pyrroline-5-carboxylate + Hydroquinone (R01253, EC 1.5.5.2). Catalysed by RHH-type transcriptional regulator, proline utilization regulon repressor / proline dehydrogenase / delta 1-pyrroline-5-carboxylate dehydrogenase: putA (WIGMOR_0327).
2. (S)-1-Pyrroline-5-carboxylate <=> L-Glutamate 5-semialdehyde. L-Glutamate 5-semialdehyde <=> (S)-1-Pyrroline-5-carboxylate + H2O (R03314). Non-enzymatic.
3. L-Glutamate 5-semialdehyde => L-Glutamate. L-Glutamate 5-semialdehyde + NADP+ + H2O <=> L-Glutamate + NADPH + H+ (R13148, EC 1.2.1.88). Catalysed by RHH-type transcriptional regulator, proline utilization regulon repressor / proline dehydrogenase / delta 1-pyrroline-5-carboxylate dehydrogenase: putA.

[Further reactions]
- (S)-1-Pyrroline-5-carboxylate <=> L-Proline. L-Proline + NADP+ <=> (S)-1-Pyrroline-5-carboxylate + NADPH + H+ (R01251, EC 1.5.1.2). Catalysed by pyrroline-5-carboxylate reductase: WIGMOR_0083.
- (S)-1-Pyrroline-5-carboxylate <=> L-Proline. L-Proline + NAD+ <=> (S)-1-Pyrroline-5-carboxylate + NADH + H+ (R01248, EC 1.5.1.2). Catalysed by pyrroline-5-carboxylate reductase: WIGMOR_0083.
- L-Glutamate 5-semialdehyde => L-Glutamate. L-Glutamate 5-semialdehyde + NAD+ + H2O <=> L-Glutamate + NADH + H+ (R00245, EC 1.2.1.88). Catalysed by RHH-type transcriptional regulator, proline utilization regulon repressor / proline dehydrogenase / delta 1-pyrroline-5-carboxylate dehydrogenase: putA.
- (S)-1-Pyrroline-5-carboxylate => L-Glutamate. (S)-1-Pyrroline-5-carboxylate + NAD+ + 2 H2O <=> L-Glutamate + NADH + H+ (R00707, EC 1.2.1.88). Catalysed by RHH-type transcriptional regulator, proline utilization regulon repressor / proline dehydrogenase / delta 1-pyrroline-5-carboxylate dehydrogenase: putA.
- L-1-Pyrroline-3-hydroxy-5-carboxylate => Hydroxyproline. Hydroxyproline + NAD+ <=> L-1-Pyrroline-3-hydroxy-5-carboxylate + NADH + H+ (R03291, EC 1.5.1.2). Catalysed by pyrroline-5-carboxylate reductase: WIGMOR_0083.
- L-1-Pyrroline-3-hydroxy-5-carboxylate => Hydroxyproline. Hydroxyproline + NADP+ <=> L-1-Pyrroline-3-hydroxy-5-carboxylate + NADPH + H+ (R03293, EC 1.5.1.2). Catalysed by pyrroline-5-carboxylate reductase: WIGMOR_0083.
- L-4-Hydroxyglutamate semialdehyde => L-erythro-4-Hydroxyglutamate. L-erythro-4-Hydroxyglutamate + NADH + H+ <=> L-4-Hydroxyglutamate semialdehyde + NAD+ + H2O (R05051, EC 1.2.1.88). Catalysed by RHH-type transcriptional regulator, proline utilization regulon repressor / proline dehydrogenase / delta 1-pyrroline-5-carboxylate dehydrogenase: putA.
- L-erythro-4-Hydroxyglutamate => (4R)-4-Hydroxy-2-oxoglutarate. L-erythro-4-Hydroxyglutamate + 2-Oxoglutarate <=> (4R)-4-Hydroxy-2-oxoglutarate + L-Glutamate (R05052, EC 2.6.1.1). Catalysed by aspartate aminotransferase: aspC (WIGMOR_0664).
- L-1-Pyrroline-3-hydroxy-5-carboxylate => L-erythro-4-Hydroxyglutamate. L-1-Pyrroline-3-hydroxy-5-carboxylate + NAD+ + 2 H2O <=> L-erythro-4-Hydroxyglutamate + NADH + H+ (R04444, EC 1.2.1.88). Catalysed by RHH-type transcriptional regulator, proline utilization regulon repressor / proline dehydrogenase / delta 1-pyrroline-5-carboxylate dehydrogenase: putA.
- L-1-Pyrroline-3-hydroxy-5-carboxylate => L-erythro-4-Hydroxyglutamate. L-1-Pyrroline-3-hydroxy-5-carboxylate + NADP+ + 2 H2O <=> L-erythro-4-Hydroxyglutamate + NADPH + H+ (R04445, EC 1.2.1.88). Catalysed by RHH-type transcriptional regulator, proline utilization regulon repressor / proline dehydrogenase / delta 1-pyrroline-5-carboxylate dehydrogenase: putA.

[Modules complete in this genome]
- Proline degradation, proline => glutamate (M00970)
